Pathway: Nitrogen metabolism - Pseudomonas abietaniphila
KEGG pathway pabn00910
Organism: Pseudomonas abietaniphila (Prokaryotes > Bacteria > other Gammaproteobacteria > Pseudomonas)
Derived from the reference map by orthology, which does not show that the pathway is active here.
Only part of this genome's gene assignments is listed here.
Class: Metabolism > Energy metabolism

The biological process of the nitrogen cycle is a complex interplay among different microorganisms catalyzing different reactions, where nitrogen is found in various oxidation states ranging from +5 in nitrate to -3 in ammonia. The core nitrogen cycle involves four reduction pathways and two oxidation pathways. Nitrogen fixation is the process of reducing atmospheric molecular nitrogen to ammonia, a biologically useful reduced form incorporated into amino acids and other vital compounds. The ability of fixing atmospheric nitrogen by the nitrogenase enzyme complex is present in restricted prokaryotes (diazotrophs). The other reduction pathways are assimilatory nitrate reduction and dissimilatory nitrate reduction both for conversion to ammonia, and denitrification. Denitrification is a respiration in which nitrate or nitrite is reduced as a terminal electron acceptor under low oxygen or anoxic conditions, producing gaseous nitrogen compounds (N2, NO and N2O) to the atmosphere. The two oxidation pathways are nitrification and anaerobic ammonium oxidation (anammox). Nitrification is the oxidation of ammonia (NH3) with oxygen into nitrite followed by the oxidation of nitrite into nitrate. The first step is performed by ammonia-oxidizing microorganisms (e.g., Nitrosomonas and Nitrosococcus) and the second step by nitrite-oxidizing microorganisms (e.g., Nitrobacter). Anammox is a biochemical process of oxidizing ammonium (NH4+) into dinitrogen gas (N2) using nitrite as an electron acceptor. It occurs in the anammoxosome, a membrane bound compartment inside the cytoplasm, of anammox bacteria (e.g., Planctomycetes).

## Reactions
  L-Glutamate <=> Ammonia. L-Glutamate + NADP+ + H2O <=> 2-Oxoglutarate + Ammonia + NADPH + H+ (R00248, EC 1.4.1.13). Catalysed by glutamate synthase (NADPH) large chain: gltB (ABDX87_16040).
  L-Glutamine => L-Glutamate. 2 L-Glutamate + NADP+ <=> L-Glutamine + 2-Oxoglutarate + NADPH + H+ (R00114, EC 1.4.1.13). Catalysed by glutamate synthase (NADPH) large chain: gltB.
